Auritidibacter ignavus BABAE-7
==============================

Carbohydrate-active enzymes of this genome, by CAZy family (locus or protein name [GenBank protein]).
Taxonomy ID: 678932
Lineage: cellular organisms; Bacteria; Bacillati; Actinomycetota; Actinomycetes; Micrococcales; Micrococcaceae; Auritidibacter
Glycoside Hydrolases (GH) in 13 proteins; GlycosylTransferases (GT) in 14 proteins; Carbohydrate Esterases (CE) in 2 proteins; Carbohydrate-Binding Modules (CBM) in 5 proteins

GH13
  QM403_06515 [WHS34027.1]
  QM403_07630 [WHS36177.1]
  QM403_07695 (TreZ) [WHS36178.1]
  QM403_03695 (GtfA) (fragment) [WHS35673.1]
  QM403_07690 (TreY) [WHS34232.1]
GH65
  QM403_04920 [WHS35902.1]
GH77
  QM403_11125 (MalQ) [WHS34837.1]
GHnc
  QM403_08475 [WHS34368.1]
  QM403_06975 [WHS34110.1]
GHnc+CBM50
  QM403_01695 [WHS35298.1]
GT2
  QM403_11005 [WHS34815.1]
GT4
  QM403_09300 [WHS34511.1]
  QM403_11130 [WHS34838.1]
  QM403_09310 [WHS34512.1]
  QM403_11160 (GlgA) [WHS34844.1]
  QM403_06235 [WHS33976.1]
GT4+GT4
  QM403_00600 [WHS36114.1]
GT28
  QM403_10090 (MurG) [WHS34653.1]
GT39
  QM403_08455 [WHS34364.1]
GT51
  QM403_02940 [WHS35532.1]
GT119
  QM403_05665 [WHS36036.1]
GTnc
  QM403_08410 [WHS34355.1]
  QM403_00580 [WHS35096.1]
GTnc+GTnc
  QM403_00585 [WHS35097.1]
CE9
  QM403_00975 [WHS35168.1]
CE14
  QM403_08315 (McA) [WHS36188.1]
CBM48+GH13
  QM403_07610 (GlgX) [WHS34221.1]
  QM403_07635 (GlgB) [WHS34225.1]
CBM50
  QM403_06595 [WHS34042.1]
CBM50+CBM50+CBM50+CBM50+GH23
  QM403_10015 [WHS34639.1]